Organism: Natronosalvus vescus CGA3, genome GCF_023973145.1 (Euryarchaeota); 6 of 11 orthologous groups of one pathway present.

- ThiS, Sulfur carrier protein ThiS (COG2104): NGM68_RS10350 (WP_252698050.1, 74 aa)
- ThiE, Thiamine monophosphate synthase (COG0352; EC 2.5.1.3): NGM68_RS08145 (WP_252701147.1, 212 aa)
- ThiI, Adenylyl- and sulfurtransferase ThiI (COG0301; EC 2.8.1.4): NGM68_RS07990 (WP_252701119.1, 394 aa)
- ThiH, 2-iminoacetate synthase ThiH (COG1060; EC 4.1.99.19): NGM68_RS07160 (WP_252700961.1, 381 aa), NGM68_RS09560 (WP_252697860.1, 459 aa)
- ThiL, Thiamine monophosphate kinase (COG0611; EC 2.7.4.16): NGM68_RS03125 (WP_252700193.1, 297 aa)
- ThiR, Thiamin biosynthesis enzyme, contains thiamin monophosphate synthase domain (COG1992): NGM68_RS06060 (WP_252700745.1, 299 aa)
Not found in this genome: ThiC (COG0422), ThiD (COG0351), ThiG (COG2022), ThiM (COG2145), ThiN (COG1564)

Pathway or system: Thiamine biosynthesis.
